A KEGG organism pathway
Organism: Pseudorhodoplanes sinuspersici (Prokaryotes > Bacteria > Alphaproteobacteria > Pseudorhodoplanes)
Derived from the reference map by orthology, which does not show that the pathway is active here.

Genes
  CAK95_04105: 5-formyltetrahydrofolate cyclo-ligase [K01934; EC 6.3.3.2]
  CAK95_14595: diacylglycerol kinase [K00287; EC 1.5.1.3]
  glyA (CAK95_22400): serine hydroxymethyltransferase [K00600; EC 2.1.2.1]
  CAK95_14590: thymidylate synthase [K00560; EC 2.1.1.45]
  CAK95_01840: methionine synthase [K00548; EC 2.1.1.13]

Name of this pathway: Folate transport and metabolism - Pseudorhodoplanes sinuspersici
KEGG pathway psin04981
Class: Organismal Systems > Digestive system
